EMBL GEMs Anaerobacillus arseniciselenatis DSM 15340: 4 hydroxyphenylacetate catabolism
Organism: Anaerobacillus arseniciselenatis DSM 15340
4 reactions and 2 genes.
The model file names no subsystems; reactions are grouped by the subsystem or pathway that their identifiers have in BiGG, VMH, KEGG or MetaCyc, so a group may be only a fragment of its pathway.

- O2 + 3-4-Dihydroxyphenylacetate -> H+ + 2-Hydroxy-5-carboxymethylmuconate-Semialdehyde in the cytosol. 3 4 dihydroxyphenylacetate 2 3 dioxygenase (EC 1.13.11.15), no gene assigned.
- H+ + 5-Carboxy-2-oxohept-3-enedioate -> CO2 + 2-Hydroxyhepta-2-4-dienedioate in the cytosol. 5 carboxy 2 oxohept 3 enedioate decarboxylation, encoded by WP_071312956.1 or WP_071314748.1.
- H2O + 2-Hydroxyhepta-2-4-dienedioate -> 4-Hydroxy-2-ketopimelate in the cytosol. 2hh24dd hydratase, no gene assigned.
- 4-Hydroxy-2-ketopimelate -> Pyruvate + Succinic semialdehyde in the cytosol. 4h2kpi Lyase (EC 4.1.2.52), no gene assigned.

Genes: WP_071312956.1, WP_071314748.1